AMP biosynthesis via salvage pathway in Helicobacter cholecystus

Class: Purine metabolism. Proteins placed by automatic annotation (unreviewed entries).

Sub-pathway: AMP from ADP
Step 1 of 1: adenylate kinase (EC 2.7.4.3). Genes: adk (CQA62_02320, A0A3D8IY07)
  AMP + ATP = 2 ADP [RHEA:12973]

Sub-pathway: AMP from adenine
Step 1 of 1: adenine phosphoribosyltransferase (EC 2.4.2.7). Genes: apt (CQA62_01810, A0A3D8J049)
  AMP + diphosphate = 5-phospho-alpha-D-ribose 1-diphosphate + adenine [RHEA:16609]
